Tetrahydrofolate biosynthesis in Deinococcus puniceus

Class: Cofactor biosynthesis. Proteins placed by automatic annotation (unreviewed entries).

Sub-pathway: 2-amino-4-hydroxy-6-hydroxymethyl-7,8-dihydropteridine diphosphate from 7,8-dihydroneopterin triphosphate
Step 3 of 4: dihydroneopterin aldolase (EC 4.1.2.25). Genes: SU48_02500 (A0A172T7B4)
  7,8-dihydroneopterin = 6-hydroxymethyl-7,8-dihydropterin + glycolaldehyde [RHEA:10540]

Not placed at a step:
Other members. Genes: SU48_02505 (A0A172T787)
